Glutathione metabolism in Enterococcus faecalis ERR1204025
Subsystem of AGORA2 Enterococcus faecalis ERR1204025, a genome-scale metabolic model of Enterococcus faecalis ERR1204025, version 2.01. It holds 4 reactions and 4 genes.

1. Alanyl Aminopeptidase (Cys-Gly), EC 3.4.11.1, 3.4.11.2, 3.4.11.23, 3.4.13.-, 3.4.13.18
   L-cysteinylglycine + H2O => L-cysteine + Glycine  (cytosol)
   Genes: ERR1204025.contigs.RAST.CDS.1768 or ERR1204025.contigs.RAST.CDS.851

2. Gamma-Glutamylcysteine Synthetase, EC 6.3.2.2
   ATP + L-cysteine + L-glutamate => ADP + gamma-L-Glutamyl-L-cysteine + H+ + phosphate  (cytosol)
   Genes: ERR1204025.contigs.RAST.CDS.985

3. Glutathione Synthetase, EC 6.3.2.3
   ATP + gamma-L-Glutamyl-L-cysteine + Glycine => ADP + Reduced glutathione + H+ + phosphate  (cytosol)
   Genes: ERR1204025.contigs.RAST.CDS.985

4. glutathione disulfide reductase, EC 1.8.1.7
   2 Reduced glutathione + NADP+ <=> Oxidized glutathione + H+ + NADPH  (cytosol)
   Genes: ERR1204025.contigs.RAST.CDS.1657

Genes: ERR1204025.contigs.RAST.CDS.1768, ERR1204025.contigs.RAST.CDS.851, ERR1204025.contigs.RAST.CDS.985, ERR1204025.contigs.RAST.CDS.1657